Glycine biosynthesis in Paenibacillus rhizophilus

Class: Amino-acid biosynthesis. Proteins placed by automatic annotation (unreviewed entries).

Sub-pathway: glycine from L-serine
Step 1 of 1: glycine hydroxymethyltransferase (EC 2.1.2.1). Genes: glyA (EH198_16115, A0A3N9P3G4)
  (6R)-5,10-methylene-5,6,7,8-tetrahydrofolate + glycine + H2O = (6S)-5,6,7,8-tetrahydrofolate + L-serine [RHEA:15481]
